One subsystem of EMBL GEMs Dethiosulfovibrio salsuginis USBA 82, a genome-scale metabolic model of Dethiosulfovibrio salsuginis USBA 82: 4 reactions and 3 genes.
The model file names no subsystems; reactions are grouped by the subsystem or pathway that their identifiers have in BiGG, VMH, KEGG or MetaCyc, so a group may be only a fragment of its pathway.

- ATP + CoA + 4 H+ + Benzoate -> AMP + Diphosphate + Benzoyl-CoA in the cytosol. Benzoate CoA ligase (EC 6.2.1.25), no gene assigned.
- CoA + 4 H+ + O-Succinylbenzoyl-CoA <-> Succinyl-CoA + Benzoyl-CoA in the cytosol. Benzoylsuccinyl-CoA thiolase, no gene assigned.
- 4-Hydroxybenzoate + ATP + CoA -> AMP + Diphosphate + 4 hydroxybenoyl CoA in the cytosol. 4-hydroxybenzoate--coenzyme A ligase (EC 6.2.1.27), no gene assigned.
- 6 H+ + 4 hydroxybenoyl CoA + Ferredoxin (reduced form 4:2) -> H2O + Benzoyl-CoA + Ferredoxin (oxidized form 4:2) in the cytosol. 4-hydroxybenzoylCoA reducatse, encoded by WP_085544052.1 and WP_085545649.1 and WP_085545651.1.

Genes: WP_085544052.1, WP_085545649.1, WP_085545651.1

Subsystem: Aromatic Compound degradation